L-proline biosynthesis in Podilymbus podiceps

Class: Amino-acid biosynthesis. Proteins placed by automatic annotation (unreviewed entries).

Sub-pathway: L-glutamate 5-semialdehyde from L-glutamate
Step 2 of 2: glutamate-5-semialdehyde dehydrogenase (EC 1.2.1.41); glutamate 5-kinase (EC 2.7.2.11). Genes: Aldh18a1 (PODPOD_R13867, A0A7L0SNB1)
  L-glutamate 5-semialdehyde + phosphate + NADP(+) = L-glutamyl 5-phosphate + NADPH + H(+) [RHEA:19541]
  L-glutamate + ATP = L-glutamyl 5-phosphate + ADP [RHEA:14877]

Sub-pathway: L-glutamate 5-semialdehyde from L-ornithine
Step 1 of 1: ornithine aminotransferase (EC 2.6.1.13). Genes: Oat (PODPOD_R04115, A0A7L0T3X2)
  a 2-oxocarboxylate + L-ornithine = L-glutamate 5-semialdehyde + an L-alpha-amino acid [RHEA:13877]
  L-ornithine + 2-oxoglutarate = L-glutamate 5-semialdehyde + L-glutamate [RHEA:25160]

Sub-pathway: L-proline from L-glutamate 5-semialdehyde
Step 1 of 1: pyrroline-5-carboxylate reductase (EC 1.5.1.2). Genes: Pycr3 (PODPOD_R09994, A0A7L0TGG6)
  L-proline + NAD(+) = (S)-1-pyrroline-5-carboxylate + NADH + 2 H(+) [RHEA:14105]
  L-proline + NADP(+) = (S)-1-pyrroline-5-carboxylate + NADPH + 2 H(+) [RHEA:14109]
Step 1 of 1: pyrroline-5-carboxylate reductase (EC 1.5.1.2). Genes: Pycr2 (PODPOD_R06363, A0A7L0T5S8)
  L-proline + NADP(+) = (S)-1-pyrroline-5-carboxylate + NADPH + 2 H(+) [RHEA:14109]
  L-proline + NAD(+) = (S)-1-pyrroline-5-carboxylate + NADH + 2 H(+) [RHEA:14105]
